MapMan bin: RNA processing > pre-mRNA splicing > spliceosome-associated non-snRNP MOS4-associated complex (MAC)
Species: Pisum sativum
Database: MapMan bin assignment (PLAZA 5.0)
Identifier: 16.2.5
Parent bin: RNA processing > pre-mRNA splicing
Child terms with annotated genes: RNA processing > pre-mRNA splicing > spliceosome-associated non-snRNP MOS4-associated complex (MAC) > core components (6); RNA processing > pre-mRNA splicing > spliceosome-associated non-snRNP MOS4-associated complex (MAC) > associated components (12); RNA processing > pre-mRNA splicing > spliceosome-associated non-snRNP MOS4-associated complex (MAC) > recruitment to spliceosome (1)

RNA processing > pre-mRNA splicing > spliceosome-associated non-snRNP MOS4-associated complex (MAC) > core components (6):
Psat7g003920 Psat6g226760 Psat7g003960 Psat1g155040 Psat6g109160 Psat3g006920

RNA processing > pre-mRNA splicing > spliceosome-associated non-snRNP MOS4-associated complex (MAC) > associated components (12):
Psat0s3098g0080 Psat1g208040 Psat2g008160 Psat2g047000 Psat4g031600 Psat4g154840 Psat5g112760 Psat6g027040 Psat6g099680 Psat6g100680 Psat6g141280 Psat7g075360

RNA processing > pre-mRNA splicing > spliceosome-associated non-snRNP MOS4-associated complex (MAC) > recruitment to spliceosome (1):
Psat0s2583g0040
